Organism: Alginatibacterium sediminis. Proteins placed by automatic annotation (unreviewed entries).

Sub-pathway: xanthine from guanine
Step 1 of 1: guanine deaminase (EC 3.5.4.3). Genes: guaD (DBZ36_05345, A0A420EGU3)
  guanine + H2O + H(+) = xanthine + NH4(+) [RHEA:14665]

Pathway: guanine degradation (purine metabolism) in Alginatibacterium sediminis.
